Reactions with no subsystem in Thermoplasma volcanium GSS1
Subsystem of KBase model GCF_000011185.1, a genome-scale metabolic model of Thermoplasma volcanium GSS1. It holds 142 reactions and 52 genes.

1. FACOAL160(ISO), EC 6.2.1.3
   ATP + CoA + fa6 → PPi + AMP + fa6coa  (cytosol)
   Genes: TVG_RS00670

2. citrate hydroxymutase, EC 4.2.1.3
   Citrate ⇌ Isocitrate  (cytosol)
   Genes: acnA
   KEGG R01324

3. DNA replication
   → DNA replication  (cytosol)
   Genes: smc and TVG_RS02835 and gyrA and dnaG and TVG_RS00095

4. GramNegativeBiomass auto biomass
   35.5403 H2O + 40.1102 ATP + 0.00309647 NAD + 0.00309647 NADP + 0.00309647 CoA + 0.00309647 FAD + 0.00309647 Pyridoxal phosphate + 0.00309647 S-Adenosyl-L-methionine + 0.219088 L-Glutamate + 0.00309647 Heme + 0.00309647 Mn2+ + 0.50987 Glycine + 0.00309647 Zn2+ + 0.427934 L-Alanine + 0.135407 GTP + 0.285438 L-Lysine + 0.200831 L-Aspartate + 0.00309647 GSH + 0.00309647 Sulfate + 0.246697 L-Arginine + 0.0841036 CTP + 0.219088 L-Glutamine + 0.179456 L-Serine + 0.00309647 TPP + 0.00309647 Cu2+ + 0.127801 L-Methionine + 0.0908319 UTP + 0.00309647 Ca2+ + 0.0472019 L-Tryptophan + 0.154519 L-Phenylalanine + 0.120677 L-Tyrosine + 0.0761465 L-Cysteine + 0.00309647 Tetrahydrofolate + 0.00309647 Cl- + 0.375389 L-Leucine + 0.0192589 dATP + 0.00309647 Putrescine + 0.0792636 L-Histidine + 0.184355 L-Proline + 0.200831 L-Asparagine + 0.00309647 Co2+ + 0.352233 L-Valine + 0.211073 L-Threonine + 0.00309647 Calomide + 0.00309647 10-Formyltetrahydrofolate + 0.00309647 K+ + 0.00309647 Riboflavin + 0.0127858 dGTP + 0.00309647 Mg + 0.00309647 Spermidine + 0.241799 L-Isoleucine + 0.00309647 5-Methyltetrahydrofolate + 0.0127858 dCTP + 0.0192589 TTP + 0.00309647 Siroheme + 0.0250106 Bactoprenyl diphosphate + 0.00309647 Fe2+ + 0.00309647 fe3 + 0.00309647 ACP + 0.00309647 2-Demethylmenaquinone 8 + 0.0250106 core oligosaccharide lipid A + 0.00309647 Menaquinone 8 + 0.010648 phosphatidylethanolamine dioctadecanoyl + 0.010648 Phosphatidylglycerol dioctadecanoyl + 0.00309647 Ubiquinone-8 + 0.0250106 Peptidoglycan polymer (n subunits) + 0.010648 Diisoheptadecanoylphosphatidylethanolamine + 0.010648 Dianteisoheptadecanoylphosphatidylethanolamine + 0.010648 Diisoheptadecanoylphosphatidylglycerol + 0.010648 Dianteisoheptadecanoylphosphatidylglycerol + 0.010648 Stearoylcardiolipin (B. subtilis) + 0.010648 Isoheptadecanoylcardiolipin (B. subtilis) + 0.010648 Anteisoheptadecanoylcardiolipin (B. subtilis) + Protein biosynthesis + DNA replication + RNA transcription → 40 ADP + 39.9969 Phosphate + 0.484607 PPi + 40 H+ + 0.00309647 Dimethylbenzimidazole + 0.00309647 Cobinamide + Biomass + 0.00309647 apo-ACP + 0.0250106 Peptidoglycan polymer (n-1 subunits)  (cytosol)

5. Peptidoglycan subunit synthesis
   Undecaprenyl-diphospho-N-acetylmuramoyl--N-acetylglucosamine-L-ala-D-glu-meso-2-6-diaminopimeloyl-D-ala-D-ala + Peptidoglycan polymer (n-1 subunits) → Bactoprenyl diphosphate + Peptidoglycan polymer (n subunits)  (cytosol)

6. aminopeptidase, EC 3.4.13.18
   H2O + gly-asp-L ⇌ Glycine + L-Aspartate  (cytosol)
   Genes: map or TVG_RS02925 or TVG_RS02250 or TVG_RS02250

7. Gly-Phe aminopeptidase, EC 3.4.11.2
   H2O + Gly-Phe ⇌ Glycine + L-Phenylalanine  (cytosol)
   Genes: map or TVG_RS02925 or TVG_RS02250 or TVG_RS02250

8. aminopeptidase, EC 3.4.13.18
   H2O + L-alanylglycine ⇌ Glycine + L-Alanine  (cytosol)
   Genes: map or TVG_RS02925 or TVG_RS02250 or TVG_RS02250

9. Gly-Try aminopeptidase, EC 3.4.11.2
   H2O + Gly-Tyr ⇌ Glycine + L-Tyrosine  (cytosol)
   Genes: map or TVG_RS02925 or TVG_RS02250 or TVG_RS02250

10. aminopeptidase, EC 3.4.13.18
   H2O + Gly-Gln ⇌ Glycine + L-Glutamine  (cytosol)
   Genes: map or TVG_RS02925 or TVG_RS02250 or TVG_RS02250

11. Gly-Cys aminopeptidase, EC 3.4.11.2
   H2O + Gly-Cys ⇌ Glycine + L-Cysteine  (cytosol)
   Genes: map or TVG_RS02925 or TVG_RS02250 or TVG_RS02250

12. methionyl aminopeptidase
   H2O + gly-glu-L ⇌ L-Glutamate + Glycine  (cytosol)
   Genes: map or TVG_RS02925 or TVG_RS02250 or TVG_RS02250

13. 10-Formyltetrahydrofolate:L-glutamate ligase (ADP-forming), EC 6.3.2.12, 6.3.2.17
   ATP + L-Glutamate + 10-Formyltetrahydrofolate → ADP + Phosphate + H+ + 10-Formyl-THF-L-glutamate  (cytosol)
   Genes: TVG_RS04090
   KEGG R01654

14. methionyl aminopeptidase
   H2O + ala-L-glu-L ⇌ L-Glutamate + L-Alanine  (cytosol)
   Genes: map or TVG_RS02925 or TVG_RS02250 or TVG_RS02250

15. 4-Hydroxy-L-glutamate:2-oxoglutarate aminotransferase, EC 2.6.1.23
   2-Oxoglutarate + 4-Hydroxy-L-glutamate ⇌ L-Glutamate + 4-Hydroxy-2-oxoglutarate  (cytosol)
   Genes: TVG_RS05400 and TVG_RS04570 and TVG_RS02585 and TVG_RS00400 and TVG_RS07565
   KEGG R03266

16. gamma-glutamyltranspeptidase family protein, EC 2.3.2.2
   L-Glutamate + H+ + L-3-Cyanoalanine → H2O + CO2 + gamma-Glutamyl-3-aminopropiononitrile  (cytosol)
   Genes: TVG_RS04830

17. rxn11174
   Pyruvate + L-Glutamate → 2-Oxoglutarate + D-Alanine  (cytosol)

18. menaquinone biosynthesis protein-related, EC 2.5.1.64, 4.1.1.71, 4.1.3.-
   2-Oxoglutarate + H+ + Isochorismate → CO2 + Pyruvate + SHCHC  (cytosol)

19. pyruvate ferredoxin oxidoreductase, EC 1.2.7.1
   CO2 + Acetyl-CoA + H+ + Reducedferredoxin ⇌ CoA + Pyruvate + Oxidizedferredoxin  (cytosol)
   Genes: TVG_RS04495

20. methionyl aminopeptidase
   H2O + ala-L-Thr-L ⇌ L-Alanine + L-Threonine  (cytosol)
   Genes: map or TVG_RS02925 or TVG_RS02250 or TVG_RS02250

21. aminopeptidase, EC 3.4.13.18
   H2O + Ala-Gln ⇌ L-Alanine + L-Glutamine  (cytosol)
   Genes: map or TVG_RS02925 or TVG_RS02250 or TVG_RS02250

22. aminopeptidase, EC 3.4.13.18
   H2O + ala-L-asp-L ⇌ L-Alanine + L-Aspartate  (cytosol)
   Genes: map or TVG_RS02925 or TVG_RS02250 or TVG_RS02250

23. aminopeptidase, EC 3.4.13.18
   H2O + Ala-His ⇌ L-Alanine + L-Histidine  (cytosol)
   Genes: map or TVG_RS02925 or TVG_RS02250 or TVG_RS02250

24. methionyl aminopeptidase
   H2O + H+ + met-L-ala-L ⇌ L-Alanine + L-Methionine  (cytosol)
   Genes: map or TVG_RS02925 or TVG_RS02250 or TVG_RS02250

25. aminopeptidase, EC 3.4.13.18
   H2O + Gly-Met ⇌ Glycine + L-Methionine  (cytosol)
   Genes: map or TVG_RS02925 or TVG_RS02250 or TVG_RS02250

26. Gly-Leu aminopeptidase, EC 3.4.11.2
   H2O + Gly-Leu ⇌ Glycine + L-Leucine  (cytosol)
   Genes: map or TVG_RS02925 or TVG_RS02250 or TVG_RS02250

27. methionyl aminopeptidase
   H2O + gly-asn-L ⇌ Glycine + L-Asparagine  (cytosol)
   Genes: map or TVG_RS02925 or TVG_RS02250 or TVG_RS02250

28. isohexadecanoyl-phosphatidate cytidylyltransferase, EC 2.7.7.41
   CTP + 1,2-diisohexadecanoyl-sn-glycerol 3-phosphate ⇌ PPi + H+ + CDP-1,2-diisohexadecanoylglycerol  (cytosol)
   Genes: TVG_RS00980

29. isohexadecanoyl-CDPdiacylglycerol:sn-glycerol-3-phosphate 3-phosphatidyltransferase, EC 2.7.8.5
   Glycerol-3-phosphate + CDP-1,2-diisohexadecanoylglycerol ⇌ CMP + Diisohexadecanoylphosphatidylglycerophosphate  (cytosol)
   Genes: TVG_RS03265

30. Methyltransferase, EC 2.1.1.-
   S-Adenosyl-homocysteine + H+ + 5-Methyltetrahydropteroyltri-L-glutamate ⇌ S-Adenosyl-L-methionine + Tetrahydropteroyltri-L-glutamate  (cytosol)
   Genes: TVG_RS06015 and TVG_RS06010

31. 8-methyl-3-oxo-nonanoyl-ACP:NADP+ oxidoreductase, EC 1.1.1.0
   NADPH + H+ + 8-methyl-3-oxo-nonanoyl-ACP ⇌ NADP + 8-methyl-3-hydroxy-nonanoyl-ACP  (cytosol)
   Genes: TVG_RS03800

32. NAD kinase (dTTP), EC 2.7.1.23
   NAD + TTP ⇌ NADP + H+ + dTDP  (cytosol)
   Genes: TVG_RS05550

33. methionyl aminopeptidase
   H2O + gly-pro-L → Glycine + L-Proline  (cytosol)
   Genes: map or TVG_RS02925 or TVG_RS02250 or TVG_RS02250

34. (S)-2-methylbutanoyl-CoA:oxygen 2,3-oxidoreductase, EC 1.3.99.2
   O2 + 2 2-Methylbutyryl-CoA ⇌ 2 H2O + 2 Tiglyl-CoA  (cytosol)
   Genes: TVG_RS05995 and TVG_RS06790

35. FACOAL150(anteiso), EC 6.2.1.3
   ATP + CoA + fa4 → PPi + AMP + fa4coa  (cytosol)
   Genes: TVG_RS00670

36. 3-Hydroxyoctodecanoyl-ACP:NADP+ oxidoreductase, EC 1.1.1.0
   NADPH + H+ + 3-Oxooctodecanoyl-ACP ⇌ NADP + 3-Hydroxyoctodecanoyl-ACP  (cytosol)
   Genes: TVG_RS03800

37. isotetradecanoyl-phosphatidate cytidylyltransferase, EC 2.7.7.41
   CTP + 1,2-diisotetradecanoyl-sn-glycerol 3-phosphate ⇌ PPi + H+ + CDP-1,2-diisotetradecanoylglycerol  (cytosol)
   Genes: TVG_RS00980

38. isotetradecanoyl-CDPdiacylglycerol:sn-glycerol-3-phosphate 3-phosphatidyltransferase, EC 2.7.8.5
   Glycerol-3-phosphate + CDP-1,2-diisotetradecanoylglycerol ⇌ CMP + Diisotetradecanoylphosphatidylglycerophosphate  (cytosol)
   Genes: TVG_RS03265

39. NCAIR synthetase and NCAIR mutase
   ATP + H2CO3 + AIR → ADP + Phosphate + H+ + 5'-Phosphoribosyl-4-carboxy-5-aminoimidazole  (cytosol)
   Genes: purE and TVG_RS02370

40. 4-methyl-3-oxo-pentanoyl-ACP:NADP+ oxidoreductase, EC 1.1.1.0
   NADPH + H+ + 4-methyl-3-oxo-pentanoyl-ACP ⇌ NADP + 4-methyl-3-hydroxy-pentanoyl-ACP  (cytosol)
   Genes: TVG_RS03800

41. 10-methyl-3-oxo-undecanoyl-ACP:NADP+ oxidoreductase, EC 1.1.1.0
   NADPH + H+ + 10-methyl-3-oxo-undecanoyl-ACP ⇌ NADP + 10-methyl-3-hydroxy-undecanoyl-ACP  (cytosol)
   Genes: TVG_RS03800

42. RNA transcription
   → RNA transcription  (cytosol)
   Genes: TVG_RS04405

43. aminopeptidase, EC 3.4.13.18
   H2O + Ala-Leu → L-Alanine + L-Leucine  (cytosol)
   Genes: map or TVG_RS02925 or TVG_RS02250 or TVG_RS02250

44. FACOAL170(anteiso), EC 6.2.1.3
   ATP + CoA + fa12 → PPi + AMP + fa12coa  (cytosol)
   Genes: TVG_RS00670

45. anteisoheptadecanoyl-glycerol-3-phosphate O-acyltransferase, EC 2.3.1.15
   Glycerol-3-phosphate + fa12coa → CoA + 1-anteisoheptadecanoyl-sn-glycerol 3-phosphate  (cytosol)

46. anteisoheptadecanoyl-1-acylglycerol-3-phosphate O-acyltransferase, EC 2.3.1.51
   fa12coa + 1-anteisoheptadecanoyl-sn-glycerol 3-phosphate → CoA + H+ + 1,2-dianteisoheptadecanoyl-sn-glycerol 3-phosphate  (cytosol)

47. anteisoheptadecanoyl-phosphatidate cytidylyltransferase, EC 2.7.7.41
   CTP + 1,2-dianteisoheptadecanoyl-sn-glycerol 3-phosphate ⇌ PPi + H+ + CDP-1,2-dianteisoheptadecanoylglycerol  (cytosol)
   Genes: TVG_RS00980

48. anteisoheptadecanoyl-CDPdiacylglycerol:sn-glycerol-3-phosphate 3-phosphatidyltransferase, EC 2.7.8.5
   Glycerol-3-phosphate + CDP-1,2-dianteisoheptadecanoylglycerol ⇌ CMP + Dianteisoheptadecanoylphosphatidylglycerophosphate  (cytosol)
   Genes: TVG_RS03265

49. anteisoheptadecanoyl-Phosphatidylglycerophosphate phosphohydrolase, EC 3.1.3.27
   H2O + Dianteisoheptadecanoylphosphatidylglycerophosphate → Phosphate + H+ + Dianteisoheptadecanoylphosphatidylglycerol  (cytosol)

50. anteisoheptadecanoyl-cardiolipin synthase
   2 Dianteisoheptadecanoylphosphatidylglycerol → Glycerol + Anteisoheptadecanoylcardiolipin (B. subtilis)  (cytosol)

51. anteisoheptadecanoyl-CDPdiacylglycerol-serine O-phosphatidyltransferase, EC 2.7.8.8
   L-Serine + CDP-1,2-dianteisoheptadecanoylglycerol → CMP + 2 H+ + Dianteisoheptadecanoylphosphatidylserine  (cytosol)

52. anteisoheptadecanoyl-phosphatidylserine decarboxylase, EC 4.1.1.65
   2 H+ + Dianteisoheptadecanoylphosphatidylserine → CO2 + Dianteisoheptadecanoylphosphatidylethanolamine  (cytosol)

53. Protein biosynthesis
   → Protein biosynthesis  (cytosol)
   Genes: pheS and serS and ileS and TVG_RS06855 and TVG_RS00160 and argS and metG and TVG_RS06705 and asnS and TVG_RS05830 and leuS and cysS and hisS and alaS and aspS and TVG_RS05315 and pheT

54. 14-methyl-3-oxo-pentadecanoyl-ACP:NADP+ oxidoreductase, EC 1.1.1.0
   NADPH + H+ + 14-methyl-3-oxo-pentadecanoyl-ACP ⇌ NADP + 14-methyl-3-hydroxy-pentadecanoyl-ACP  (cytosol)
   Genes: TVG_RS03800

55. anteisopentadecanoyl-phosphatidate cytidylyltransferase, EC 2.7.7.41
   CTP + 1,2-dianteisopentadecanoyl-sn-glycerol 3-phosphate ⇌ PPi + H+ + CDP-1,2-dianteisopentadecanoylglycerol  (cytosol)
   Genes: TVG_RS00980

56. anteisopentadecanoyl-CDPdiacylglycerol:sn-glycerol-3-phosphate 3-phosphatidyltransferase, EC 2.7.8.5
   Glycerol-3-phosphate + CDP-1,2-dianteisopentadecanoylglycerol ⇌ CMP + Dianteisopentadecanoylphosphatidylglycerophosphate  (cytosol)
   Genes: TVG_RS03265

57. rxn04132
   H2O + 5-Hydroxyisourate → CO2 + H+ + (R)-Allantoin  (cytosol)
   KEGG R06063

58. FACOAL140(ISO), EC 6.2.1.3
   ATP + CoA + fa1 → PPi + AMP + fa1coa  (cytosol)
   Genes: TVG_RS00670

59. beta-glucosidase (methyl-alpha-D-glucoside), EC 3.2.1.21
   H2O + alpha-Methyl-D-glucoside ⇌ D-Glucose + Methanol  (cytosol)
   Genes: bgaS

60. beta-glucosidase, EC 3.2.1.21
   H2O + beta-Methylglucoside ⇌ D-Glucose + Methanol  (cytosol)
   Genes: bgaS

61. FACOAL170(ISO), EC 6.2.1.3
   ATP + CoA + fa11 → PPi + AMP + fa11coa  (cytosol)
   Genes: TVG_RS00670

62. isoheptadecanoyl-glycerol-3-phosphate O-acyltransferase, EC 2.3.1.15
   Glycerol-3-phosphate + fa11coa → CoA + 1-isoheptadecanoyl-sn-glycerol 3-phosphate  (cytosol)

63. isoheptadecanoyl-1-acylglycerol-3-phosphate O-acyltransferase, EC 2.3.1.51
   fa11coa + 1-isoheptadecanoyl-sn-glycerol 3-phosphate → CoA + H+ + 1,2-diisoheptadecanoyl-sn-glycerol 3-phosphate  (cytosol)

64. isoheptadecanoyl-phosphatidate cytidylyltransferase, EC 2.7.7.41
   CTP + 1,2-diisoheptadecanoyl-sn-glycerol 3-phosphate ⇌ PPi + H+ + CDP-1,2-diisoheptadecanoylglycerol  (cytosol)
   Genes: TVG_RS00980

65. isoheptadecanoyl-CDPdiacylglycerol:sn-glycerol-3-phosphate 3-phosphatidyltransferase, EC 2.7.8.5
   Glycerol-3-phosphate + CDP-1,2-diisoheptadecanoylglycerol ⇌ CMP + Diisoheptadecanoylphosphatidylglycerophosphate  (cytosol)
   Genes: TVG_RS03265

66. isoheptadecanoyl-Phosphatidylglycerophosphate phosphohydrolase, EC 3.1.3.27
   H2O + Diisoheptadecanoylphosphatidylglycerophosphate → Phosphate + H+ + Diisoheptadecanoylphosphatidylglycerol  (cytosol)

67. isoheptadecanoyl-cardiolipin synthase
   2 Diisoheptadecanoylphosphatidylglycerol → Glycerol + Isoheptadecanoylcardiolipin (B. subtilis)  (cytosol)

68. isoheptadecanoyl-CDPdiacylglycerol-serine O-phosphatidyltransferase, EC 2.7.8.8
   L-Serine + CDP-1,2-diisoheptadecanoylglycerol → CMP + 2 H+ + Diisoheptadecanoylphosphatidylserine  (cytosol)

69. isoheptadecanoyl-phosphatidylserine decarboxylase, EC 4.1.1.65
   2 H+ + Diisoheptadecanoylphosphatidylserine → CO2 + Diisoheptadecanoylphosphatidylethanolamine  (cytosol)

70. D-glucose-6-phosphate aldose-ketose-isomerase, EC 5.3.1.9
   D-glucose-6-phosphate ⇌ D-fructose-6-phosphate  (cytosol)
   Genes: TVG_RS07690
   KEGG R00771

71. FACOAL150(ISO), EC 6.2.1.3
   ATP + CoA + fa3 → PPi + AMP + fa3coa  (cytosol)
   Genes: TVG_RS00670

72. isopentadecanoyl-phosphatidate cytidylyltransferase, EC 2.7.7.41
   CTP + 1,2-diisopentadecanoyl-sn-glycerol 3-phosphate ⇌ PPi + H+ + CDP-1,2-diisopentadecanoylglycerol  (cytosol)
   Genes: TVG_RS00980

73. isopentadecanoyl-CDPdiacylglycerol:sn-glycerol-3-phosphate 3-phosphatidyltransferase, EC 2.7.8.5
   Glycerol-3-phosphate + CDP-1,2-diisopentadecanoylglycerol ⇌ CMP + Diisopentadecanoylphosphatidylglycerophosphate  (cytosol)
   Genes: TVG_RS03265

74. Dihydrolipoamide:NAD+ oxidoreductase, EC 1.8.1.4
   NAD + Dihydrolipoamide ⇌ NADH + H+ + Lipoamide  (cytosol)
   Genes: lpdA or TVG_RS07400
   KEGG R01698

75. 6-methyl-3-oxo-heptanoyl-ACP:NADP+ oxidoreductase, EC 1.1.1.0
   NADPH + H+ + 6-methyl-3-oxo-heptanoyl-ACP ⇌ NADP + 6-methyl-3-hydroxy-heptanoyl-ACP  (cytosol)
   Genes: TVG_RS03800

76. rxn04133
   H2O + 5-Hydroxyisourate → CO2 + H+ + Allantoin  (cytosol)
   KEGG R06064

77. hydrogen peroxide reductase (thioredoxin), EC 1.11.1.-
   H2O2 + trdrd ⇌ 2 H2O + trdox  (cytosol)
   Genes: TVG_RS04190

78. protein-dithiol:NADP+ oxidoreductase, EC 1.8.1.8
   NADP + Protein dithiol ⇌ NADPH + H+ + Protein disulfide  (cytosol)
   Genes: TVG_RS07390
   KEGG R03914

79. 12-methyl-3-oxo-tridecanoyl-ACP:NADP+ oxidoreductase, EC 1.1.1.0
   NADPH + H+ + 12-methyl-3-oxo-tridecanoyl-ACP ⇌ NADP + 12-methyl-3-hydroxy-tridecanoyl-ACP  (cytosol)
   Genes: TVG_RS03800

80. 4-hydroxy-benzyl-alcohol dehydrogenase
   NAD + 4-Hydroxy-benzylalcohol → NADH + H+ + p-Hydroxybenzaldehyde  (cytosol)

81. Ethanolamine:oxygen oxidoreductase (deaminating), EC 1.4.3.8
   NH3 + H2O2 + Glycolaldehyde → H2O + O2 + Aminoethanol  (cytosol)
   KEGG R01469

82. coproporphyrinogen oxidase
   2 O2 + 2 H+ + CoproporphyrinogenIII → 2 CO2 + 2 H2O2 + ProtoporphyrinogenIX  (cytosol)

83. stearoyl-1-acylglycerol-3-phosphate O-acyltransferase, EC 2.3.1.51
   H+ + strcoa + 1-octadecanoyl-sn-glycerol 3-phosphate → CoA + 1,2-dioctadecanoyl-sn-glycerol 3-phosphate  (cytosol)

84. rxn12008, EC 2.5.1.-
   Isopentenyldiphosphate + all-trans-Heptaprenyl diphosphate → PPi + H+ + Farnesylfarnesylgeraniol  (cytosol)
   KEGG R05611

85. stearoyl-cardiolipin synthase
   2 Phosphatidylglycerol dioctadecanoyl → Glycerol + Stearoylcardiolipin (B. subtilis)  (cytosol)

86. 2-octaprenylphenol hydroxylase
   O2 + 2 2-Octaprenylphenol → 2 2-Octaprenyl-6-hydroxyphenol  (cytosol)

87. 2-octaprenyl-6-methoxyphenol hydroxylase
   O2 + 2-Octaprenyl-6-methoxyphenol → H2O + 2-Octaprenyl-6-methoxy-1,4-benzoquinone  (cytosol)

88. 2-Methylpropanoyl-CoA CoA-carbonylmutase, EC 5.4.99.13
   Butyryl-CoA → Isobutyryl-CoA  (cytosol)
   KEGG R01181

89. 2-Methylpropanoyl-CoA:oxygen 2,3-oxidoreductase, EC 1.3.99.2
   O2 + 2 Isobutyryl-CoA → 2 H2O + 2 Methacrylyl-CoA  (cytosol)
   Genes: TVG_RS05995 and TVG_RS06790

90. 13-methyl-3-oxo-tetra-decanoyl-ACP:NADP+ oxidoreductase, EC 1.1.1.0
   NADPH + H+ + 13-methyl-3-oxo-tetra-decanoyl-ACP ⇌ NADP + 13-methyl-3-hydroxy-tetra-decanoyl-ACP  (cytosol)
   Genes: TVG_RS03800

91. 13-methyl-3-hydroxy-tetra-decanoyl-ACP hydro-lyase, EC 4.2.1.0
   13-methyl-3-hydroxy-tetra-decanoyl-ACP → H2O + 13-methyl-trans-tetra-dec-2-enoyl-ACP  (cytosol)

92. 13-methyl-trans-tetra-dec-2-enoyl-ACP:NAD+ oxidoreductase (A-specific), EC 1.3.1.0
   NADH + H+ + 13-methyl-trans-tetra-dec-2-enoyl-ACP → NAD + 13-methyl-tetra-decanoyl-ACP  (cytosol)

93. 13-methyl-tetra-decanoyl-ACP:malonyl-[acyl-carrier-protein] C-acyltransferase (decarboxylating), EC 2.3.1.0
   Malonyl-acyl-carrierprotein- + 13-methyl-tetra-decanoyl-ACP → CO2 + ACP + 15-methyl-3-oxo-hexa-decanoyl-ACP  (cytosol)

94. 2-methylbutanoyl-CoA:[acyl-carrier-protein] transferase, EC 2.3.1.0
   2-Methylbutyryl-CoA + ACP → CoA + H+ + 2-methylbutyryl-ACP  (cytosol)

95. 4-methyl-3-oxo-hexanoyl-ACP:malonyl-[acyl-carrier-protein] C-acyltransferase (decarboxylating), EC 2.3.1.0
   Malonyl-acyl-carrierprotein- + 2-methylbutyryl-ACP → CO2 + ACP + 4-methyl-3-oxo-hexanoyl-ACP  (cytosol)

96. 3-methylbutanoyl-CoA:[acyl-carrier-protein] transferase, EC 2.3.1.0
   Isovaleryl-CoA + ACP → CoA + H+ + isovaleryl-ACP  (cytosol)

97. 3-methylbutanoyl-ACP:malonyl-[acyl-carrier-protein] C-acyltransferase (decarboxylating), EC 2.3.1.0
   Malonyl-acyl-carrierprotein- + isovaleryl-ACP → CO2 + ACP + 5-methyl-3-oxo-hexanoyl-ACP  (cytosol)

98. [Acyl-carrier-protein] acetyltransferase
   Myristoyl-CoA + ACP → CoA + Myristoyl-ACP  (cytosol)

99. 5-methyl-3-oxo-hexanoyl-ACP:NADP+ oxidoreductase, EC 1.1.1.0
   NADPH + H+ + 5-methyl-3-oxo-hexanoyl-ACP ⇌ NADP + 5-methyl-3-hydroxy-hexanoyl-ACP  (cytosol)
   Genes: TVG_RS03800

100. 5-methyl-3-hydroxy-hexanoyl-ACP hydro-lyase, EC 4.2.1.0
   5-methyl-3-hydroxy-hexanoyl-ACP → H2O + 5-methyl-trans-hex-2-enoyl-ACP  (cytosol)

101. 5-methyl-trans-hex-2-enoyl-ACP:NADP+ oxidoreductase (A-specific), EC 1.3.1.0
   NADPH + H+ + 5-methyl-trans-hex-2-enoyl-ACP → NADP + 5-methyl-hexanoyl-ACP  (cytosol)

102. 5-methyl-hexanoyl-ACP:malonyl-[acyl-carrier-protein] C-acyltransferase (decarboxylating), EC 2.3.1.0
   Malonyl-acyl-carrierprotein- + 5-methyl-hexanoyl-ACP → CO2 + ACP + 7-methyl-3-oxo-octanoyl-ACP  (cytosol)

103. 7-methyl-3-oxo-octanoyl-ACP:NADP+ oxidoreductase, EC 1.1.1.0
   NADPH + H+ + 7-methyl-3-oxo-octanoyl-ACP ⇌ NADP + 7-methyl-3-hydroxy-octanoyl-ACP  (cytosol)
   Genes: TVG_RS03800

104. 7-methyl-3-hydroxy-octanoyl-ACP hydro-lyase, EC 4.2.1.0
   7-methyl-3-hydroxy-octanoyl-ACP → H2O + 7-methyl-trans-oct-2-enoyl-ACP  (cytosol)

105. 7-methyl-trans-oct-2-enoyl-ACP:NAD+ oxidoreductase (A-specific), EC 1.3.1.0
   NADH + H+ + 7-methyl-trans-oct-2-enoyl-ACP → NAD + 7-methyl-octanoyl-ACP  (cytosol)

106. 7-methyl-octanoyl-ACP:malonyl-[acyl-carrier-protein] C-acyltransferase (decarboxylating), EC 2.3.1.0
   Malonyl-acyl-carrierprotein- + 7-methyl-octanoyl-ACP → CO2 + ACP + 9-methyl-3-oxo-decanoyl-ACP  (cytosol)

107. 9-methyl-3-oxo-decanoyl-ACP:NADP+ oxidoreductase, EC 1.1.1.0
   NADPH + H+ + 9-methyl-3-oxo-decanoyl-ACP ⇌ NADP + 9-methyl-3-hydroxy-decanoyl-ACP  (cytosol)
   Genes: TVG_RS03800

108. 9-methyl-3-hydroxy-decanoyl-ACP hydro-lyase, EC 4.2.1.0
   9-methyl-3-hydroxy-decanoyl-ACP → H2O + 9-methyl-trans-dec-2-enoyl-ACP  (cytosol)

109. 9-methyl-trans-dec-2-enoyl-ACP:NAD+ oxidoreductase (A-specific), EC 1.3.1.0
   NADH + H+ + 9-methyl-trans-dec-2-enoyl-ACP → NAD + 9-methyl-decanoyl-ACP  (cytosol)

110. 9-methyl-decanoyl-ACP:malonyl-[acyl-carrier-protein] C-acyltransferase (decarboxylating), EC 2.3.1.0
   Malonyl-acyl-carrierprotein- + 9-methyl-decanoyl-ACP → CO2 + ACP + 11-methyl-3-oxo-dodecanoyl-ACP  (cytosol)

111. 11-methyl-3-oxo-dodecanoyl-ACP:NADP+ oxidoreductase, EC 1.1.1.0
   NADPH + H+ + 11-methyl-3-oxo-dodecanoyl-ACP ⇌ NADP + 11-methyl-3-hydroxy-dodecanoyl-ACP  (cytosol)
   Genes: TVG_RS03800

112. 11-methyl-3-hydroxy-dodecanoyl-ACP hydro-lyase, EC 4.2.1.0
   11-methyl-3-hydroxy-dodecanoyl-ACP → H2O + 11-methyl-trans-dodec-2-enoyl-ACP  (cytosol)

113. 11-methyl-trans-dodec-2-enoyl-ACP:NAD+ oxidoreductase (A-specific), EC 1.3.1.0
   NADH + H+ + 11-methyl-trans-dodec-2-enoyl-ACP → NAD + 11-methyl-dodecanoyl-ACP  (cytosol)

114. 11-methyl-dodecanoyl-ACP:malonyl-[acyl-carrier-protein] C-acyltransferase (decarboxylating), EC 2.3.1.0
   Malonyl-acyl-carrierprotein- + 11-methyl-dodecanoyl-ACP → CO2 + ACP + 13-methyl-3-oxo-tetra-decanoyl-ACP  (cytosol)

115. 4-methyl-3-oxo-hexanoyl-ACP:NADP+ oxidoreductase, EC 1.1.1.0
   NADPH + H+ + 4-methyl-3-oxo-hexanoyl-ACP ⇌ NADP + 4-methyl-3-hydroxy-hexanoyl-ACP  (cytosol)
   Genes: TVG_RS03800

116. 4-methyl-3-hydroxy-hexanoyl-ACP hydro-lyase, EC 4.2.1.0
   4-methyl-3-hydroxy-hexanoyl-ACP → H2O + 4-methyl-trans-hex-2-enoyl-ACP  (cytosol)

117. 4-methyl-trans-hex-2-enoyl-ACP:NADP+ oxidoreductase (A-specific), EC 1.3.1.0
   NADPH + H+ + 4-methyl-trans-hex-2-enoyl-ACP → NADP + 4-methyl-hexanoyl-ACP  (cytosol)

118. 4-methyl-hexanoyl-ACP:malonyl-[acyl-carrier-protein] C-acyltransferase (decarboxylating), EC 2.3.1.0
   Malonyl-acyl-carrierprotein- + 4-methyl-hexanoyl-ACP → CO2 + ACP + 6-methyl-3-oxo-octanoyl-ACP  (cytosol)

119. 6-methyl-3-oxo-octanoyl-ACP:NADP+ oxidoreductase, EC 1.1.1.0
   NADPH + H+ + 6-methyl-3-oxo-octanoyl-ACP ⇌ NADP + 6-methyl-3-hydroxy-octanoyl-ACP  (cytosol)
   Genes: TVG_RS03800

120. 6-methyl-3-hydroxy-octanoyl-ACP hydro-lyase, EC 4.2.1.0
   6-methyl-3-hydroxy-octanoyl-ACP → H2O + 6-methyl-trans-oct-2-enoyl-ACP  (cytosol)

121. 6-methyl-trans-oct-2-enoyl-ACP:NAD+ oxidoreductase (A-specific), EC 1.3.1.0
   NADH + H+ + 6-methyl-trans-oct-2-enoyl-ACP → NAD + 6-methyl-octanoyl-ACP  (cytosol)

122. 6-methyl-octanoyl-ACP:malonyl-[acyl-carrier-protein] C-acyltransferase (decarboxylating), EC 2.3.1.0
   Malonyl-acyl-carrierprotein- + 6-methyl-octanoyl-ACP → CO2 + ACP + 8-methyl-3-oxo-decanoyl-ACP  (cytosol)

123. 8-methyl-3-oxo-decanoyl-ACP:NADP+ oxidoreductase, EC 1.1.1.0
   NADPH + H+ + 8-methyl-3-oxo-decanoyl-ACP ⇌ NADP + 8-methyl-3-hydroxy-decanoyl-ACP  (cytosol)
   Genes: TVG_RS03800

124. 8-methyl-3-hydroxy-decanoyl-ACP hydro-lyase, EC 4.2.1.0
   8-methyl-3-hydroxy-decanoyl-ACP → H2O + 8-methyl-trans-dec-2-enoyl-ACP  (cytosol)

125. 8-methyl-trans-dec-2-enoyl-ACP:NAD+ oxidoreductase (A-specific), EC 1.3.1.0
   NADH + H+ + 8-methyl-trans-dec-2-enoyl-ACP → NAD + 8-methyl-decanoyl-ACP  (cytosol)

126. 8-methyl-decanoyl-ACP:malonyl-[acyl-carrier-protein] C-acyltransferase (decarboxylating), EC 2.3.1.0
   Malonyl-acyl-carrierprotein- + 8-methyl-decanoyl-ACP → CO2 + ACP + 10-methyl-3-oxo-dodecanoyl-ACP  (cytosol)

127. 10-methyl-3-oxo-dodecanoyl-ACP:NADP+ oxidoreductase, EC 1.1.1.0
   NADPH + H+ + 10-methyl-3-oxo-dodecanoyl-ACP ⇌ NADP + 10-methyl-3-hydroxy-dodecanoyl-ACP  (cytosol)
   Genes: TVG_RS03800

128. 10-methyl-3-hydroxy-dodecanoyl-ACP hydro-lyase, EC 4.2.1.0
   10-methyl-3-hydroxy-dodecanoyl-ACP → H2O + 10-methyl-trans-dodec-2-enoyl-ACP  (cytosol)

129. 10-methyl-trans-dodec-2-enoyl-ACP:NADP+ oxidoreductase (A-specific), EC 1.3.1.0
   NADPH + H+ + 10-methyl-trans-dodec-2-enoyl-ACP → NADP + 10-methyl-dodecanoyl-ACP  (cytosol)

130. 10-methyl-dodecanoyl-ACP:malonyl-[acyl-carrier-protein] C-acyltransferase (decarboxylating), EC 2.3.1.0
   Malonyl-acyl-carrierprotein- + 10-methyl-dodecanoyl-ACP → CO2 + ACP + 12-methyl-3-oxo-tetra-decanoyl-ACP  (cytosol)

131. 12-methyl-3-oxo-tetra-decanoyl-ACP:NADP+ oxidoreductase, EC 1.1.1.0
   NADPH + H+ + 12-methyl-3-oxo-tetra-decanoyl-ACP ⇌ NADP + 12-methyl-3-hydroxy-tetra-decanoyl-ACP  (cytosol)
   Genes: TVG_RS03800

132. 12-methyl-3-hydroxy-tetra-decanoyl-ACP hydro-lyase, EC 4.2.1.0
   12-methyl-3-hydroxy-tetra-decanoyl-ACP → H2O + 12-methyl-trans-tetra-dec-2-enoyl-ACP  (cytosol)

133. 12-methyl-trans-tetra-dec-2-enoyl-ACP:NAD+ oxidoreductase (A-specific), EC 1.3.1.0
   NADH + H+ + 12-methyl-trans-tetra-dec-2-enoyl-ACP → NAD + 12-methyl-tetra-decanoyl-ACP  (cytosol)

134. 12-methyl-tetra-decanoyl-ACP:malonyl-[acyl-carrier-protein] C-acyltransferase (decarboxylating), EC 2.3.1.0
   Malonyl-acyl-carrierprotein- + 12-methyl-tetra-decanoyl-ACP → CO2 + ACP + 14-methyl-3-oxo-hexa-decanoyl-ACP  (cytosol)

135. 14-methyl-3-oxo-hexa-decanoyl-ACP:NADP+ oxidoreductase, EC 1.1.1.0
   NADPH + H+ + 14-methyl-3-oxo-hexa-decanoyl-ACP ⇌ NADP + 14-methyl-3-hydroxy-hexa-decanoyl-ACP  (cytosol)
   Genes: TVG_RS03800

136. 14-methyl-3-hydroxy-hexa-decanoyl-ACP hydro-lyase, EC 4.2.1.0
   14-methyl-3-hydroxy-hexa-decanoyl-ACP → H2O + 14-methyl-trans-hexa-dec-2-enoyl-ACP  (cytosol)

137. 14-methyl-trans-hexa-dec-2-enoyl-ACP:NADP+ oxidoreductase (A-specific), EC 1.3.1.0
   NADPH + H+ + 14-methyl-trans-hexa-dec-2-enoyl-ACP → NADP + 14-methyl-hexa-decanoyl-ACP  (cytosol)

138. 14-methyl-hexa-decanoyl-ACP:[acyl-carrier-protein] transferase, EC 2.3.1.0
   CoA + 2 H+ + 14-methyl-hexa-decanoyl-ACP → fa12coa + ACP  (cytosol)

139. 15-methyl-3-oxo-hexa-decanoyl-ACP:NADP+ oxidoreductase, EC 1.1.1.0
   NADPH + H+ + 15-methyl-3-oxo-hexa-decanoyl-ACP ⇌ NADP + 15-methyl-3-hydroxy-hexa-decanoyl-ACP  (cytosol)
   Genes: TVG_RS03800

140. 15-methyl-3-hydroxy-hexa-decanoyl-ACP hydro-lyase, EC 4.2.1.0
   15-methyl-3-hydroxy-hexa-decanoyl-ACP → H2O + 15-methyl-trans-hexa-dec-2-enoyl-ACP  (cytosol)

141. 15-methyl-trans-hexa-dec-2-enoyl-ACP:NADP+ oxidoreductase (A-specific), EC 1.3.1.0
   NADPH + H+ + 15-methyl-trans-hexa-dec-2-enoyl-ACP → NADP + 15-methyl-hexa-decanoyl-ACP  (cytosol)

142. 15-methyl-hexa-decanoyl-ACP:[acyl-carrier-protein] transferase, EC 2.3.1.0
   CoA + 2 H+ + 15-methyl-hexa-decanoyl-ACP → fa11coa + ACP  (cytosol)